Organism: Oryza alta
Source: MapMan bin assignment (PLAZA 5.0)

Genes assigned to this bin (6):
GWHGAZTO004220, GWHGAZTO035412, GWHGAZTO040559, GWHGAZTO053931, GWHGAZTO056545, GWHGAZTO084329

MapMan bin: Solute transport > primary active transport > V-type ATPase complex > peripheral V1 subcomplex > subunit E
Identifier: 24.1.1.2.5
Parent bin: Solute transport > primary active transport > V-type ATPase complex > peripheral V1 subcomplex
